Ethylene mediated signaling

Organism: Eragrostis tef
Source: Plant Reactome R-ETE-5225756; GO: ethylene-activated signaling pathway (GO:0009873)

Inferred computationally, by protein orthology, from the curated rice pathway; names of forms and residue numbers follow that pathway's proteins.

Parent pathway: Ethylene biosynthesis and signaling

Steps:

Reaction 1: Transcription of OsETR2
Outputs: Homologues of OsETR2
Compartment: nucleoplasm
Activated by: Homologues of OsERF1
Where:
  Homologues of OsETR2 = any of Et_7B_054343, Et_7A_051762
  Homologues of OsERF1 = any of Et_7B_055881, Et_7A_053133

Members (4): Et_7A_051762, Et_7A_053133, Et_7B_054343, Et_7B_055881